One subsystem of Haecon_GEMv03 (haecon-GEM), a genome-scale metabolic model of Haemonchus contortus: 96 reactions and 53 genes.

- ADP + H2O → AMP + H+ + Pi in the cytosol. ADP phosphohydrolase (EC 3.6.1.5, 3.6.1.6), encoded by V3C99_002598 or V3C99_004584 or V3C99_017760. PMID 11278936.
- ATP → cAMP + PPi in the cytosol. ATP diphosphate-lyase (cyclizing (EC 4.6.1.1, 4.6.1.2), encoded by ((V3C99_000895 or V3C99_017612) and V3C99_017982) or V3C99_002110 or V3C99_002756 or V3C99_006084. PMID 10966920, 15659711.
- cAMP + H2O → AMP + H+ in the cytosol. adenosine 3',5'-phosphate 5'-nucleotidohydrolase (EC 3.1.4.17), encoded by V3C99_003274 or V3C99_004043 or V3C99_006014 or V3C99_013385. PMID 10441464, 11368177, 14604994, 17324123, 3007144.
- 2 ADP ⇌ AMP + ATP in the cytosol. ATP:AMP phosphotransferase (EC 2.7.4.3), encoded by V3C99_006326. PMID 16798851, 1969292, 211388, 6182143, 6244157.
- 2 ADP ⇌ AMP + ATP in the mitochondria. ATP:AMP phosphotransferase (EC 2.7.4.3), encoded by V3C99_006326. PMID 16798851, 1969292, 211388, 6182143, 6244157.
- AMP + H2O → adenosine + Pi in the cytosol. adenosine 5'-monophosphate phosphohydrolase (EC 3.1.3.5), encoded by V3C99_005535 or V3C99_017395. PMID 1550832.
- adenosine + ATP → ADP + AMP + H+ in the cytosol. ATP:adenosine 5'-phosphotransferase (EC 2.7.1.20, 2.7.1.74), encoded by V3C99_010370. PMID 132087, 3030413, 6315069.
- adenosine + H2O → inosine + NH3 in the cytosol. Adenosine aminohydrolase (EC 3.5.4.4), encoded by V3C99_009733. PMID 15016824.
- inosine + Pi ⇌ hypoxanthine + ribose-1-phosphate in the cytosol. inosine:phosphate alpha-D-ribosyltransferase (EC 2.4.2.1), encoded by V3C99_008499. PMID 2301, 37803.
- hypoxanthine + PRPP → IMP + PPi in the cytosol. IMP:diphosphate phospho-D-ribosyltransferase (EC 2.4.2.8), encoded by V3C99_006030. PMID 16861950.
- FAICAR ⇌ H2O + IMP in the cytosol. IMP 1,2-hydrolase (decyclizing) (EC 3.5.4.10), encoded by V3C99_008957. PMID 8567683, 9332377.
- H2O + IMP + NAD+ → H+ + NADH + xanthosine-5-phosphate in the cytosol. IMP:NAD+ oxidoreductase (EC 1.1.1.205), encoded by V3C99_009482. PMID 4371273.
- ATP + glutamine + H2O + xanthosine-5-phosphate → AMP + glutamate + GMP + 2 H+ + PPi in the cytosol. Xanthosine-5'-phosphate:L-glutamine amido-ligase (AMP-forming) (EC 6.3.5.2), encoded by V3C99_013359. PMID 3436958, 6260205, 8089153.
- ADP + GDP ⇌ ATP + GMP in the cytosol. ATP:GMP phosphotransferase (EC 2.7.4.8), encoded by V3C99_006308. PMID 8663313.
- GMP + H+ + NADPH → IMP + NADP+ + NH3 in the cytosol. inosine-5'-phosphate:NADP+ oxidoreductase (aminating) (EC 1.7.1.7), encoded by V3C99_015782. PMID 12009299, 12669231.
- aspartate + GTP + IMP → adenylosuccinate + GDP + 2 H+ + Pi in the cytosol. IMP:L-aspartate ligase (GDP-forming) (EC 6.3.4.4), encoded by V3C99_016005. PMID 1592113.
- AMP + fumarate ⇌ adenylosuccinate in the cytosol. N6-(1,2-dicarboxyethyl)AMP AMP-lyase (fumarate-forming) (EC 4.3.2.2), encoded by V3C99_005682. PMID 1872474.
- H2O + IMP → inosine + Pi in the cytosol. inosine 5'-monophosphate phosphohydrolase (EC 3.1.3.5), encoded by V3C99_005535 or V3C99_017395. PMID 11690631, 7999131.
- ATP + inosine → ADP + H+ + IMP in the cytosol. Insosine Kinase, no gene assigned.
- GMP + H2O → guanosine + Pi in the cytosol. guanosine 5'-monophosphate phosphohydrolase (EC 3.1.3.5), encoded by V3C99_005535 or V3C99_017395. PMID 10899995.
- guanosine + Pi ⇌ guanine + ribose-1-phosphate in the cytosol. guanosine:phosphate alpha-D-ribosyltransferase (EC 2.4.2.15, 2.4.2.1), encoded by V3C99_008499. PMID 2301, 37803.
- guanine + PRPP → GMP + PPi in the cytosol. GMP:diphosphate 5-phospho-alpha-D-ribosyltransferase (EC 2.4.2.8), encoded by V3C99_006030. PMID 15178494, 17081813, 7402756.
- guanine + H2O → NH3 + xanthine in the cytosol. Guanine aminohydrolase (EC 3.5.4.3), encoded by V3C99_008033. PMID 10348987, 14342518, 16742482, 4821397, 4822729, 950009.
- H2O + NAD+ + xanthine → H+ + NADH + urate in the cytosol. xanthine:NAD+ oxidoreductase (EC 1.17.1.4), encoded by V3C99_007776. PMID 11246119, 12632927.
- H2O2 + urate ⇌ alloxan + 2 H+ + urea in the cytosol. MAR06602 (EC 1.11.1.7), encoded by V3C99_007942 or V3C99_015853. PMID 10600166.
- H2O + urate radical ⇌ hydroxide + urate in the cytosol. MAR06605, no gene assigned. PMID 8325534.
- ascorbate + urate radical ⇌ monodehydroascorbate + urate in the cytosol. MAR06606, no gene assigned. PMID 8325534.
- H2O + urate radical ⇌ hydroxyl radical + urate in the cytosol. MAR06607, no gene assigned.
- H2O + O2 + urate ⇌ 5-hydroxyisourate + H2O2 in the cytosol. urate:oxygen oxidoreductase (EC 1.7.3.3), no gene assigned.
- 5-hydroxyisourate + H2O → allantoin + CO2 in the cytosol. MAR06610, no gene assigned. PMID 8248161, 11342423.
- allantoin + H2O ⇌ allantoate + H+ in the cytosol. (S)-allantoin amidohydrolase (EC 3.5.2.5), no gene assigned. PMID 11342423, 8248161.
- urate → H+ + urate radical in the cytosol. MAR03167 (EC 2.5.1.18), no gene assigned. PMID 8325534.
- H2O + O2 + xanthine → H2O2 + urate in the cytosol. Xanthine:oxygen oxidoreductase (EC 1.17.3.2), encoded by V3C99_007776. PMID 16087479, 1643670, 16756494, 18600557, 8343533.
- Pi + xanthosine ⇌ ribose-1-phosphate + xanthine in the cytosol. xanthosine:orthophosphate ribosyltransferase (EC 2.4.2.1), encoded by V3C99_008499. PMID 2301, 37803.
- PRPP + xanthine → PPi + xanthosine-5-phosphate in the cytosol. XMP:pyrophosphate phosphoribosyltransferase (EC 2.4.2.22), encoded by V3C99_006030.
- ATP + NH3 + xanthosine-5-phosphate → AMP + GMP + H+ + PPi in the cytosol. Xanthosine-5'-phosphate:ammonia ligase (AMP-forming) (EC 6.3.4.1), encoded by V3C99_013359. PMID 6260205, 6698284, 7559506, 7706277, 8089153.
- H2O + xanthosine-5-phosphate → Pi + xanthosine in the cytosol. xanthosine 5'-phosphate phosphohydrolase (EC 3.1.3.5), encoded by V3C99_005535 or V3C99_017395. PMID 11690631, 17405878, 6284244, 7999131.
- 2-deoxy-D-ribose-1-phosphate + guanine ⇌ deoxyguanosine + Pi in the cytosol. Deoxyguanosine:orthophosphate ribosyltransferase (EC 2.4.2.1, 2.4.2.4), encoded by V3C99_008499. PMID 2301, 37803.
- H2O + hypoxanthine + NAD+ → H+ + NADH + xanthine in the cytosol. hypoxanthine:NAD+ oxidoreductase (EC 1.17.1.4), encoded by V3C99_007776. PMID 2713424, 8248161.
- H2O + hypoxanthine + O2 → H2O2 + xanthine in the cytosol. Hypoxanthine:oxygen oxidoreductase (EC 1.17.3.2), encoded by V3C99_007776. PMID 11993848, 1643670, 3010873, 8343533.
- 2-deoxy-D-ribose-1-phosphate + hypoxanthine ⇌ deoxyinosine + Pi in the cytosol. Deoxyinosine:orthophosphate ribosyltransferase (EC 2.4.2.1, 2.4.2.4), encoded by V3C99_008499. PMID 2301, 37803.
- adenosine + GTP → AMP + GDP + H+ in the cytosol. Adenosine Kinase, no gene assigned. PMID 16816105, 17403938.
- adenosine + dGTP → AMP + dGDP + H+ in the cytosol. Adenosine Kinase, no gene assigned. PMID 16816105, 17403938.
- dGDP + H+ + PEP → dGTP + pyruvate in the cytosol. dGTP:pyruvate 2-O-phosphotransferase (EC 2.7.1.40), encoded by V3C99_004969 or V3C99_004970 or V3C99_004974. PMID 1009117, 7154942.
- ADP + dGTP ⇌ ATP + dGDP in the cytosol. ATP:dGDP phosphotransferase (EC 2.7.4.6), encoded by V3C99_003714 or V3C99_006384. PMID 11768308, 2546816, 2832402.
- ADP + dGDP ⇌ ATP + dGMP in the cytosol. ATP:dGMP phosphotransferase (EC 2.7.4.8), encoded by V3C99_006308. PMID 164875, 211390, 3024975, 4307347, 5552394.
- dGMP + H2O → deoxyguanosine + Pi in the cytosol. 2'-deoxyguanosine 5'-monophosphate phosphohydrolase (EC 3.1.3.5), encoded by V3C99_005535 or V3C99_017395. PMID 11690631, 17405878, 6284244, 7999131.
- AMP + H2O → adenosine + Pi in the extracellular. adenosine 5'-monophosphate phosphohydrolase (EC 3.1.3.5), encoded by V3C99_005535 or V3C99_017395. PMID 1550832.
- adenosine + H2O → inosine + NH3 in the extracellular. Adenosine aminohydrolase (EC 3.5.4.4), encoded by V3C99_009733. PMID 15016824.
- AMP + H2O → adenosine + Pi in the mitochondria. adenosine 5'-monophosphate phosphohydrolase (EC 3.1.3.5), encoded by V3C99_005535 or V3C99_017395. PMID 1550832.
- GTP → cGMP + PPi in the cytosol. GTP diphosphate-lyase (cyclizing (EC 4.6.1.1, 4.6.1.2), encoded by ((V3C99_000895 or V3C99_017612) and V3C99_017982) or V3C99_002110 or V3C99_002756 or V3C99_006084. PMID 11952099.
- cGMP + H2O → GMP + H+ in the cytosol. Guanosine 3',5'-cyclic phosphate 5'-nucleotidohydrolase (EC 3.1.4.17, 3.1.4.35), encoded by V3C99_003274 or V3C99_004043 or V3C99_006014 or V3C99_013385. PMID 14604994.
- AMP + H2O → IMP + NH3 in the cytosol. AMP aminohydrolase (EC 3.5.4.17, 3.5.4.6), encoded by V3C99_014882. PMID 12482028, 7034783.
- adenine + PRPP → AMP + PPi in the cytosol. AMP:diphosphate phospho-D-ribosyltransferase (EC 2.4.2.7), encoded by V3C99_005082. PMID 6778226, 692402.
- adenine + PRPP → AMP + PPi in the extracellular. AMP:diphosphate phospho-D-ribosyltransferase (EC 2.4.2.7), encoded by V3C99_005082. PMID 6778226, 692402.
- GDP + H2O → GMP + H+ + Pi in the extracellular. GDP phosphohydrolase (EC 3.6.1.5, 3.6.1.6, 3.6.1.42), encoded by V3C99_002598 or V3C99_004584 or V3C99_017760. PMID 8529670.
- GMP + H2O → guanosine + Pi in the extracellular. guanosine 5'-monophosphate phosphohydrolase (EC 3.1.3.5), encoded by V3C99_005535 or V3C99_017395. PMID 10899995.
- ADP + GDP ⇌ ATP + GMP in the mitochondria. ATP:GMP phosphotransferase (EC 2.7.4.8), encoded by V3C99_006308. PMID 8663313.
- ADP + GMP + H+ → ATP + guanosine in the mitochondria. ATP:guanosine 5'-phosphotransferase (EC 2.7.1.73), no gene assigned.
- GTP + H2O → GMP + H+ + PPi in the cytosol. GTP diphosphohydrolase (diphosphate-forming) (EC 3.6.1.19, 3.6.1.8), encoded by V3C99_002302. PMID 11278832, 4310599.
- GDP + H+ + PEP → GTP + pyruvate in the cytosol. GTP:pyruvate 2-O-phosphotransferase (EC 2.7.1.40), encoded by V3C99_004969 or V3C99_004970 or V3C99_004974. PMID 1009117, 7154942.
- glutamine + H2O + PRPP → 5-phosphoribosylamine + glutamate + PPi in the cytosol. 5-phosphoribosylamine:diphosphate phospho-alpha-D-ribosyltransferase (glutamate-amidating) (EC 2.4.2.14), encoded by V3C99_001939. PMID 447621, 8380692.
- 5-phosphoribosylamine + ATP + glycine → ADP + GAR + H+ + Pi in the cytosol. 5-Phospho-D-ribosylamine:glycine ligase (ADP-forming) (EC 6.3.4.13), encoded by V3C99_008702. PMID 8299947.
- ATP + thioredoxin → dATP + H2O + oxidized thioredoxin in the cytosol. 2'-deoxyadenosine 5'-triphosphate:oxydized-thioredoxin 2'-oxidoreductase (EC 1.17.4.1), encoded by (V3C99_000041 and V3C99_001910 and V3C99_014447) or (V3C99_000041 and V3C99_001910). PMID 6121703, 8074691.
- ADP + dATP ⇌ ATP + dADP in the cytosol. ATP:dADP phosphotransferase (EC 2.7.4.6), encoded by V3C99_003714 or V3C99_006384. PMID 11768308.
- dADP + H+ + PEP → dATP + pyruvate in the cytosol. dATP:pyruvate 2-O-phosphotransferase (EC 2.7.1.40), encoded by V3C99_004969 or V3C99_004970 or V3C99_004974. PMID 1009117, 7154942.
- ADP + dADP ⇌ ATP + dAMP in the cytosol. ATP:dAMP phosphotransferase (EC 2.7.4.11, 2.7.4.3), encoded by V3C99_006326 or V3C99_011767 or V3C99_013637. PMID 11768308.
- dAMP + H2O → deoxyadenosine + Pi in the cytosol. 2'-deoxyadenosine 5'-monophosphate phosphohydrolase (EC 3.1.3.5), encoded by V3C99_005535 or V3C99_017395. PMID 11690631, 17405878, 6284244, 7999131.
- deoxyadenosine + H2O → deoxyinosine + NH3 in the cytosol. deoxyadenosine aminohydrolase (EC 3.5.4.4), encoded by V3C99_009733. PMID 12381379, 4625871, 9388.
- 2-deoxy-D-ribose-1-phosphate + adenine ⇌ deoxyadenosine + Pi in the cytosol. Deoxyadenosine:orthophosphate ribosyltransferase (EC 2.4.2.1, 2.4.2.4), encoded by V3C99_008499. PMID 2301, 37803.
- ADP + thioredoxin → dADP + H2O + oxidized thioredoxin in the cytosol. 2'-deoxyadenosine 5'-diphosphate:oxidized-thioredoxin 2'-oxidoreductase (EC 1.17.4.1), encoded by (V3C99_000041 and V3C99_001910 and V3C99_014447) or (V3C99_000041 and V3C99_001910). PMID 6121703, 8074691.
- GTP + thioredoxin → dGTP + H2O + oxidized thioredoxin in the cytosol. 2'-deoxyguanosine 5'-triphosphate:oxydized-thioredoxin 2'-oxidoreductase (EC 1.17.4.1), encoded by (V3C99_000041 and V3C99_001910 and V3C99_014447) or (V3C99_000041 and V3C99_001910). PMID 6121703, 8074691.
- GDP + thioredoxin → dGDP + H2O + oxidized thioredoxin in the cytosol. 2'-deoxyguanosine 5'-diphosphate:oxidized-thioredoxin 2'-oxidoreductase (EC 1.17.4.1), encoded by (V3C99_000041 and V3C99_001910 and V3C99_014447) or (V3C99_000041 and V3C99_001910). PMID 6121703, 8074691.
- CTP + thioredoxin → dCTP + H2O + oxidized thioredoxin in the cytosol. 2'-deoxyuridine 5'-triphosphate:oxydized-thioredoxin 2'-oxidoreductase (EC 1.17.4.1), encoded by (V3C99_000041 and V3C99_001910 and V3C99_014447) or (V3C99_000041 and V3C99_001910). PMID 6121703, 8074691.
- thioredoxin + UTP → dUTP + H2O + oxidized thioredoxin in the cytosol. 2'-deoxyuridine 5'-triphosphate:oxydized-thioredoxin 2'-oxidoreductase (EC 1.17.4.1), encoded by (V3C99_000041 and V3C99_001910 and V3C99_014447) or (V3C99_000041 and V3C99_001910). PMID 6121703, 8074691.
- CDP + thioredoxin → dCDP + H2O + oxidized thioredoxin in the cytosol. 2'-deoxycytidine diphosphate:oxidized-thioredoxin 2'-oxidoreductase (EC 1.17.4.1), encoded by (V3C99_000041 and V3C99_001910 and V3C99_014447) or (V3C99_000041 and V3C99_001910). PMID 6121703, 8074691.
- thioredoxin + UDP → dUDP + H2O + oxidized thioredoxin in the cytosol. 2'-deoxyuridine 5'-diphosphate:oxidized-thioredoxin 2'-oxidoreductase (EC 1.17.4.1), encoded by (V3C99_000041 and V3C99_001910 and V3C99_014447) or (V3C99_000041 and V3C99_001910). PMID 6121703, 8074691.
- 5-phosphoribosyl-4-carboxy-5-aminoimidazole + H+ ⇌ AIR + CO2 in the cytosol. 1-(5-phospho-D-ribosyl)-5-amino-4-imidazolecarboxylate carboxy-lyase (EC 4.1.1.21), encoded by V3C99_011381. PMID 4772278.
- ATP + glutamine + H2O + N-formyl-GAR → 5-phosphoribosylformylglycinamidine + ADP + glutamate + H+ + Pi in the cytosol. 5'-Phosphoribosylformylglycinamide:L-glutamine amido-ligase (ADP-forming) (EC 6.3.5.3), encoded by V3C99_000006. PMID 6722784.
- 5-phosphoribosylformylglycinamidine + ATP → ADP + AIR + 2 H+ + Pi in the cytosol. 2-(Formamido)-N1-(5-phosphoribosyl)acetamidine cyclo-ligase (ADP-forming) (EC 6.3.3.1), encoded by V3C99_008702. PMID 4084560.
- 5-phosphoribosyl-4-carboxy-5-aminoimidazole + aspartate + ATP → ADP + H+ + Pi + SAICAR in the cytosol. 1-(5-Phosphoribosyl)-5-amino-4-carboxyimidazole:L-aspartate ligase (ADP-forming) (EC 6.3.2.6), encoded by V3C99_011381. PMID 17224163.
- AICAR + fumarate ⇌ SAICAR in the cytosol. 1-(5'-Phosphoribosyl)-5-amino-4-(N-succinocarboxamide)-imidazole AMP-lyase (EC 4.3.2.2), encoded by V3C99_005682. PMID 1872474.
- 10-formyl-THF + AICAR ⇌ FAICAR + THF in the cytosol. 10-Formyltetrahydrofolate:5'-phosphoribosyl-5-amino-4-imidazolecarboxamide formyltransferase (EC 2.1.2.3), encoded by V3C99_008957. PMID 11381136.
- GTP + uridine → GDP + H+ + UMP in the cytosol. GTP:uridine 5'-phosphotransferase (EC 2.7.1.48), encoded by V3C99_009409 or V3C99_015901 or V3C99_015902.
- H2O2 + urate ⇌ alloxan + 2 H+ + urea in the extracellular. MAR06603 (EC 1.11.1.7), encoded by V3C99_007942 or V3C99_015853. PMID 10600166.
- ADP-ribose + H2O → AMP + 2 H+ + ribose-5-phosphate in the cytosol. ADP-ribose ribophosphohydrolase (EC 3.6.1.13, 3.6.1.53), encoded by V3C99_017371.
- FAD + H2O + hypoxanthine → FADH2 + xanthine in the peroxisome. Hypoxanthine:oxygen oxidoreductase (EC 1.17.3.2), encoded by V3C99_007776.
- H2O + NAD+ + xanthine → H+ + NADH + urate in the peroxisome. xanthine:NAD+ oxidoreductase (EC 1.17.1.4), encoded by V3C99_007776. PMID 11246119, 12632927.
- FAD + H2O + xanthine → FADH2 + urate in the peroxisome. Xanthine:oxygen oxidoreductase (EC 1.17.3.2), encoded by V3C99_007776. PMID 16087479, 1643670, 16756494, 18600557, 8343533.
- adenine + H2O → hypoxanthine + NH3 in the cytosol. Adenine aminohydrolase, no gene assigned.
- ADP + GTP ⇌ ATP + GDP in the cytosol. ATP:GDP phosphotransferase (EC 2.7.4.6), encoded by V3C99_003714 or V3C99_006384. PMID 11768308.
- ADP + GTP ⇌ ATP + GDP in the mitochondria. ATP:GDP phosphotransferase (EC 2.7.4.6), encoded by V3C99_003714 or V3C99_006384. PMID 11768308.
- ADP + ITP ⇌ ATP + IDP in the cytosol. ATP:IDP phosphotransferase (EC 2.7.4.6), encoded by V3C99_003714 or V3C99_006384. PMID 11768308.
- ADP + dATP → ATP + dADP in the mitochondria. ATP:dADP phosphotransferase (EC 2.7.4.6), encoded by V3C99_003714 or V3C99_006384. PMID 11768308.
- ADP + dGTP → ATP + dGDP in the mitochondria. ATP:dGDP phosphotransferase (EC 2.7.4.6), encoded by V3C99_003714 or V3C99_006384. PMID 11768308, 2546816, 2832402.
- H2O + 3-Adenosine Monophosphate → adenosine + Pi in the lysosome. 3'-Nucleotidase (AMP), Lysosomal (EC 3.1.3.2), encoded by V3C99_006985.

Genes: V3C99_002598, V3C99_004584, V3C99_017760, V3C99_000895, V3C99_017612, V3C99_017982, V3C99_002110, V3C99_002756, V3C99_006084, V3C99_006326, V3C99_005535, V3C99_017395, V3C99_010370, V3C99_003274, V3C99_004043, V3C99_006014, V3C99_013385, V3C99_006308, V3C99_008957, V3C99_009482, V3C99_016005, V3C99_013359, V3C99_014882, V3C99_005082, V3C99_002302, V3C99_004969, V3C99_004970, V3C99_004974, V3C99_001939, V3C99_005682, V3C99_006030, V3C99_015782, V3C99_011767, V3C99_013637, V3C99_009733, V3C99_008033, V3C99_007776, V3C99_008499, V3C99_000041, V3C99_001910, V3C99_014447, V3C99_008702, V3C99_011381, V3C99_000006, V3C99_009409, V3C99_015901, V3C99_015902, V3C99_007942, V3C99_015853, V3C99_017371, V3C99_003714, V3C99_006384, V3C99_006985

Subsystem: Purine metabolism